3-phosphoinositide biosynthesis

Organism: Manihot esculenta
Source: CassavaCyc enzyme list, placed on PMN pathways by enzyme name (computationally predicted pathway/genome database)

Reactions in order:
1. a CDP-diacylglycerol + myo-inositol => a 1-phosphatidyl-1D-myo-inositol + CMP + H+ (EC 2.7.8.11; 2.7.8.11-RXN)
   enzyme: phosphatidylinositol synthase, encoded by Manes.04G058800
2. a 1-phosphatidyl-1D-myo-inositol + ATP => a 1-phosphatidyl-1D-myo-inositol 3-phosphate + ADP + H+ (EC 2.7.1.137; 1-PHOSPHATIDYLINOSITOL-3-KINASE-RXN)
   enzyme: phosphatidylinositol 3-kinase, encoded by Manes.12G027200, Manes.15G054600
3. a 1-phosphatidyl-1D-myo-inositol 3-phosphate + ATP => 1-phosphatidyl-1D-myo-inositol 3,5-bisphosphate + ADP + H+ (EC 2.7.1.150; 2.7.1.150-RXN)
   enzyme: phosphatidylinositol-3-phosphate 5-kinase, encoded by Manes.15G127100, Manes.02G188400, Manes.11G013100, Manes.16G089800, Manes.17G076300, Manes.04G150500, Manes.18G097800
   follows step 4
4. 1-phosphatidyl-1D-myo-inositol 3,5-bisphosphate + H2O => a 1-phosphatidyl-1D-myo-inositol 3-phosphate + phosphate (EC 3.1.3; RXN-10938)
   enzyme: PI(3,5)P25'phosphatase, encoded by Manes.02G196600, Manes.11G014300, Manes.11G014501, Manes.03G044800, Manes.05G164300, Manes.16G090400, Manes.04G149500
5. a 1-phosphatidyl-1D-myo-inositol + ATP => a 1-phosphatidyl-1D-myo-inositol 4-phosphate + ADP + H+ (EC 2.7.1.67; 1-PHOSPHATIDYLINOSITOL-KINASE-RXN)
   enzyme: phosphatidylinositol 4-kinase, encoded by Manes.02G142900, Manes.05G022700, Manes.15G165000, Manes.05G088275, Manes.11G087434, Manes.12G154400, Manes.08G162100, Manes.13G063775, Manes.13G083201, Manes.06G078900, Manes.01G104300, Manes.02G008900, Manes.18G038350, Manes.02G060500, Manes.14G090900, Manes.01G246300
   follows step 1
6. a 1-phosphatidyl-1D-myo-inositol 4-phosphate + ATP => a 1-phosphatidyl-1D-myo-inositol 4,5-bisphosphate + ADP + H+ (EC 2.7.1.68; 2.7.1.68-RXN)
   enzyme: phosphatidylinositol 4 phosphate 5 kinase, encoded by Manes.02G159700, Manes.02G161300, Manes.08G059600, Manes.10G129000, Manes.05G057300, Manes.11G005500, Manes.15G170800, Manes.12G083800, Manes.05G194800, Manes.17G092000, Manes.09G005500, Manes.07G015780, Manes.18G073500, Manes.18G075500, Manes.01G273200, Manes.08G013400, Manes.04G159100
7. a 1-phosphatidyl-1D-myo-inositol 4,5-bisphosphate + ATP => 1-phosphatidyl-1D-myo-inositol 3,4,5-trisphosphate + ADP + H+ (EC 2.7.1.153; 2.7.1.153-RXN)
   no enzyme is linked to this step in the database
8. a 1-phosphatidyl-1D-myo-inositol 4-phosphate + ATP => a 1-phosphatidyl-1D-myo-inositol 3,4-bisphosphate + ADP + H+ (EC 2.7.1.154; 2.7.1.154-RXN)
   no enzyme is linked to this step in the database
   follows step 5

Genes (50): Manes.04G058800, Manes.12G027200, Manes.15G054600, Manes.15G127100, Manes.02G188400, Manes.11G013100, Manes.16G089800, Manes.17G076300, Manes.04G150500, Manes.18G097800, Manes.02G196600, Manes.11G014300, Manes.11G014501, Manes.03G044800, Manes.05G164300, Manes.16G090400, Manes.04G149500, Manes.02G142900, Manes.05G022700, Manes.15G165000, Manes.05G088275, Manes.11G087434, Manes.12G154400, Manes.08G162100, Manes.13G063775, Manes.13G083201, Manes.06G078900, Manes.01G104300, Manes.02G008900, Manes.18G038350, Manes.02G060500, Manes.14G090900, Manes.01G246300, Manes.02G159700, Manes.02G161300, Manes.08G059600, Manes.10G129000, Manes.05G057300, Manes.11G005500, Manes.15G170800, Manes.12G083800, Manes.05G194800, Manes.17G092000, Manes.09G005500, Manes.07G015780, Manes.18G073500, Manes.18G075500, Manes.01G273200, Manes.08G013400, Manes.04G159100

Identifier: PWY-6352
Synonyms: phosphatidylinositol-3,4-bisphosphate biosynthesis; phosphatidylinositol 3-phosphate biosynthesis; phosphatidylinositol-3,4,5-triphosphate biosynthesis
Pathway class: Phospholipid Biosynthesis
Linked pathways: myo-inositol -> myo-inositol biosynthesis
Evidence in the reference record: computational

Summary (from the reference record of this pathway):
Phosphoinositides play a key role in signal transduction in the eukaryotic cell, transmitting signals from the cell surface to modulate intracellular processes. One well known phosphoinositide pathway produces the secondary messengers D-myo-inositol (1,4,5)-trisphosphate and diacylglycerol and is described in D-myo-inositol (1,4,5)-trisphosphate biosynthesis.

The 3-phosphoinositide pathway described here is another one of the major pathways of intracellular signal transduction. At the center of this pathway are the phosphatidylinositol 3-kinases (PI 3-kinases), enzymes that produce the monophosphate phosphatidylinositol 3-phosphate, the bisphosphate phosphatidylinositol 3,4-bisphosphate and the trisphosphate phosphatidylinositol 3,4,5-trisphosphate, all important compounds in signaling cascades that influences a wide variety of cellular functions.

The 3-phosphoinositide pathway has been implicated in growth factor-dependent mitogenesis, membrane ruffling and glucose uptake, cell proliferation, oncogenic transformation, cell survival, cell migration, and intracellular protein trafficking. [PMID 8086005]. Some of the products of the PI 3-kinases, namely phosphatidylinositol 3,4-bisphosphate and the trisphosphate phosphatidylinositol 3,4,5-trisphosphate, are almost absent in quiescent cells but are produced rapidly upon stimulation by a variety of factors, suggesting a likely function as second messengers. In addition, these compounds do not seem to be substrates for phospholipases C [PMID 2553693], and it has been proposed that they may act via the activation of certain protein kinases such as Akt/RAC/PKB and certain protein kinase C isoforms [PMID 8181054, 7798235].

The enzymes responsible for the generation of 3' phosphoinositides, phosphatidylinositol 3-kinases, have been assigned to three classes based on structural similarity, substrate specificity, and probable mechanism of activation [PMID 9247130].

Class I is composed of heterodimeric enzymes, each containing one catalytic subunit, encoded by PIK3CA, PIK3CB, PIK3CG or PIK3CD, and one regulatory subunit, encoded by PIK3R1, PIK3R2, PIK3R3, PIK3R5 or PIK3R6. Even though all class I enzymes can phosphorylate in vitro phosphatidylinositol, a 1-phosphatidyl-1D-myo-inositol 4-phosphate and a 1-phosphatidyl-1D-myo-inositol 4,5-bisphosphate, only the later is beleived to be the in vivo substrate (EC 2.7.1.153).

Class II enzymes are monomeric proteins that are distinguished by a carboxy-terminal C2 (CalB) Ca2+-binding domain [PMID 9632630], and are encoded by PIK3C2A, PIK3C2B and PIK3C2G. They accept several types of substrates, and are the only mammalian enzyme thought to catalyze EC 2.7.1.154.

Class III enzymes are heterodimeric, composed of a catalytic subunit (PIK3C3) and a regulatory subunit (PIK3R4). These enzymes, which are homologs of the yeast Vps34p protein, can only phosphorylate an L-1-phosphatidyl-inositol (EC 2.7.1.137).
